UMP biosynthesis via de novo pathway in Roseburia faecis

Class: Pyrimidine metabolism. Proteins placed by automatic annotation (unreviewed entries).

Sub-pathway: (S)-dihydroorotate from bicarbonate
Step 1 of 3: carbamoyl-phosphate synthase (glutamine-hydrolyzing) (EC 6.3.5.5); glutaminase (EC 3.5.1.2). Genes: carA (M72_22081, A0A0M6WES1)
  hydrogencarbonate + L-glutamine + 2 ATP + H2O = carbamoyl phosphate + L-glutamate + 2 ADP + phosphate + 2 H(+) [RHEA:18633]
  L-glutamine + H2O = L-glutamate + NH4(+) [RHEA:15889]
Step 1 of 3: carbamoyl-phosphate synthase (glutamine-hydrolyzing) (EC 6.3.5.5); carbamoyl-phosphate synthase (ammonia) (EC 6.3.4.16). Genes: carB (M72_22091, A0A0M6WEY0)
  hydrogencarbonate + L-glutamine + 2 ATP + H2O = carbamoyl phosphate + L-glutamate + 2 ADP + phosphate + 2 H(+) [RHEA:18633]
  hydrogencarbonate + NH4(+) + 2 ATP = carbamoyl phosphate + 2 ADP + phosphate + 2 H(+) [RHEA:18029]
Step 2 of 3: aspartate carbamoyltransferase (EC 2.1.3.2). Genes: pyrB (M72_14971, A0A0M6WYI9)
  carbamoyl phosphate + L-aspartate = N-carbamoyl-L-aspartate + phosphate + H(+) [RHEA:20013]
Step 3 of 3: dihydroorotase (EC 3.5.2.3). Genes: pyrC (M72_15931, A0A0M6WYA2)
  (S)-dihydroorotate + H2O = N-carbamoyl-L-aspartate + H(+) [RHEA:24296]

Sub-pathway: orotate from (S)-dihydroorotate (NAD(+) route)
Step 1 of 1: dihydroorotate dehydrogenase (NAD(+)) (EC 1.3.1.14). Genes: pyrD (M72_15961, A0A0M6WXT6)
  (S)-dihydroorotate + NAD(+) = orotate + NADH + H(+) [RHEA:13513]
  (S)-dihydroorotate + A = orotate + AH2 [RHEA:18073]

Sub-pathway: UMP from orotate
Step 1 of 2: orotate phosphoribosyltransferase (EC 2.4.2.10). Genes: pyrE (M72_15971, A0A0M6WZA7)
  orotidine 5'-phosphate + diphosphate = orotate + 5-phospho-alpha-D-ribose 1-diphosphate [RHEA:10380]
Step 2 of 2: orotidine-5'-phosphate decarboxylase (EC 4.1.1.23). Genes: pyrF (M72_15941, A0A0M6WYJ9)
  orotidine 5'-phosphate + H(+) = UMP + CO2 [RHEA:11596]

Not placed at a step:
Other members. Genes: pyrK (M72_15951, A0A0M6WY21)
